Organism: Vaccinium macrocarpon
Source: MapMan bin assignment (PLAZA 5.0)

Genes assigned to this bin (1):
- vmacro10164

MapMan bin: Cell wall organisation > lignin > monolignol biosynthesis > caffeic acid O-methyltransferase (COMT)
Identifier: 21.6.1.7
Parent bin: Cell wall organisation > lignin > monolignol biosynthesis
